Galactose metabolism in Trueperella bernardiae

Class: Carbohydrate metabolism. Proteins placed by automatic annotation (unreviewed entries).

Member: UDP-glucose--hexose-1-phosphate uridylyltransferase (EC 2.7.7.12). Genes: galT (AQZ59_00430, A0A0W1KKA2)
  alpha-D-galactose 1-phosphate + UDP-alpha-D-glucose = alpha-D-glucose 1-phosphate + UDP-alpha-D-galactose [RHEA:13989]
Member: UDP-glucose 4-epimerase (EC 5.1.3.2). Genes: galE (AQZ59_01305, A0A0W1KK03)
  UDP-alpha-D-glucose = UDP-alpha-D-galactose [RHEA:22168]
